Nicotinate and nicotinamide metabolism - Actinobacillus equuli subsp. equuli
KEGG pathway aeu00760
Organism: Actinobacillus equuli subsp. equuli (Prokaryotes > Bacteria > other Gammaproteobacteria > Actinobacillus)
Projected from a reference pathway through KEGG orthologs, so not all of it need apply to this organism.
Class: Metabolism > Metabolism of cofactors and vitamins

Reactions
Nicotinate D-ribonucleotide <=> Deamino-NAD+. ATP + Nicotinate D-ribonucleotide <=> Diphosphate + Deamino-NAD+ (R03005, EC 2.7.7.1). Catalysed by HTH-type transcriptional regulator, transcriptional repressor of NAD biosynthesis genes: ACEE_07245.
Nicotinate D-ribonucleotide => Nicotinate D-ribonucleoside. Nicotinate D-ribonucleotide + H2O <=> Nicotinate D-ribonucleoside + Orthophosphate (R03346, EC 3.1.3.5). Catalysed by 5'/3'-nucleotidase: surE (ACEE_07920); 5'-nucleotidase / UDP-sugar diphosphatase: ushA (ACEE_03190).
Nicotinate D-ribonucleoside <=> Nicotinate. Nicotinate D-ribonucleoside + Orthophosphate <=> Nicotinate + alpha-D-Ribose 1-phosphate + H+ (R02295, EC 2.4.2.1). Catalysed by purine-nucleoside phosphorylase: deoD (ACEE_01110).
Deamino-NAD+ => Nicotinate D-ribonucleotide. Deamino-NAD+ + H2O <=> AMP + Nicotinate D-ribonucleotide (R03004, EC 3.6.1.22, 3.6.1.9). Catalysed by NAD+ diphosphatase: ACEE_07015; nucleoside triphosphate diphosphatase: ACEE_03990.
NAD+ => Nicotinamide D-ribonucleotide. NAD+ + H2O <=> AMP + Nicotinamide D-ribonucleotide (R00103, EC 3.6.1.22, 3.6.1.9). Catalysed by NAD+ diphosphatase: ACEE_07015; nucleoside triphosphate diphosphatase: ACEE_03990.
Nicotinamide D-ribonucleotide <=> NAD+. ATP + Nicotinamide D-ribonucleotide <=> Diphosphate + NAD+ (R00137, EC 2.7.7.1). Catalysed by HTH-type transcriptional regulator, transcriptional repressor of NAD biosynthesis genes: ACEE_07245.
NAD+ => NADP+. ATP + NAD+ <=> ADP + NADP+ (R00104, EC 2.7.1.23). Catalysed by NAD+ kinase: ppnK (ACEE_01645).
NAD+ <=> NADP+. NADPH + NAD+ + H+ <=> NADP+ + NADH + H+ (R13176, EC 7.1.1.1). Catalysed by proton-translocating NAD(P)+ transhydrogenase subunit alpha: pntA (ACEE_05160); proton-translocating NAD(P)+ transhydrogenase subunit beta: pntB (ACEE_05155).
Nicotinamide D-ribonucleotide <=> Nicotinamide. Nicotinamide D-ribonucleotide + Diphosphate <=> Nicotinamide + 5-Phospho-alpha-D-ribose 1-diphosphate (R01271, EC 2.4.2.12). Catalysed by nicotinamide phosphoribosyltransferase: ACEE_03910.
Nicotinamide D-ribonucleotide => Nicotinamide-beta-riboside. Nicotinamide D-ribonucleotide + H2O <=> Nicotinamide-beta-riboside + Orthophosphate (R02323, EC 3.1.3.5). Catalysed by 5'/3'-nucleotidase: surE; 5'-nucleotidase / UDP-sugar diphosphatase: ushA.
Nicotinamide-beta-riboside <=> Nicotinamide. Nicotinamide-beta-riboside + Orthophosphate <=> Nicotinamide + alpha-D-Ribose 1-phosphate (R02294, EC 2.4.2.1). Catalysed by purine-nucleoside phosphorylase: deoD.
Nicotinamide-beta-riboside => Nicotinamide D-ribonucleotide. ATP + Nicotinamide-beta-riboside <=> ADP + Nicotinamide D-ribonucleotide (R02324, EC 2.7.1.22). Catalysed by HTH-type transcriptional regulator, transcriptional repressor of NAD biosynthesis genes: ACEE_07245.
